EMBL GEMs actinobacterium LLX17: Cysteine Metabolism
Organism: actinobacterium LLX17
8 reactions and 14 genes.
The model file names no subsystems; reactions are grouped by the subsystem or pathway that their identifiers have in BiGG, VMH, KEGG or MetaCyc, so a group may be only a fragment of its pathway.

1. Alanyl aminopeptidase (cys-gly) (AMPTASECG), EC 3.4.13.18
   Cys-Gly + H2O → L-Cysteine + Glycine  (cytosol)
   Genes: WP_023645387.1 or WP_023646499.1 or WP_027588616.1

2. Cysteine desulfurase (CYSDSF)
   L-Cysteine → L-Alanine + Sulfur  (cytosol)
   Genes: WP_023646283.1

3. Sulfate adenyltransferase (SADT2), EC 2.7.7.4
   ATP + GTP + H2O + Sulfate → Adenosine 5'-phosphosulfate + GDP + Phosphate + Diphosphate  (cytosol)
   Genes: WP_023647026.1 or (WP_023646075.1 and WP_023646076.1)

4. Adenylyl-sulfate kinase (ADSK), EC 2.7.1.25
   Adenosine 5'-phosphosulfate + ATP → ADP + H+ + 3'-Phosphoadenylyl sulfate  (cytosol)
   Genes: WP_081692629.1 or (WP_023646075.1 and WP_023646076.1)

5. Phosphoadenylyl-sulfate reductase (thioredoxin) (PAPSR), EC 1.8.4.8
   3'-Phosphoadenylyl sulfate + Reduced thioredoxin → 2 H+ + Adenosine 3',5'-bisphosphate + Sulfite + Oxidized thioredoxin  (cytosol)
   Genes: WP_023645855.1 or WP_023646077.1 or WP_023647632.1

6. 3',5'-bisphosphate nucleotidase (BPNT), EC 3.1.3.7
   H2O + Adenosine 3',5'-bisphosphate → AMP + Phosphate  (cytosol)

7. Serine O-acetyltransferase (SERAT), EC 2.3.1.30
   Acetyl-CoA + L-Serine ⇌ O-Acetyl-L-serine + Coenzyme A  (cytosol)
   Genes: WP_023647246.1

8. Cysteine synthase (CYSS), EC 2.5.1.65
   O-Acetyl-L-serine + Hydrogen sulfide → Acetate + L-Cysteine + H+  (cytosol)
   Genes: WP_023645094.1 or WP_023646787.1